Organism: Sphaeroforma arctica JP610. Proteins placed by automatic annotation (unreviewed entries).

Sub-pathway: L-homoserine from L-aspartate
Step 1 of 3: aspartate kinase (EC 2.7.2.4). Genes: SARC_03034 (A0A0L0G941)
  L-aspartate + ATP = 4-phospho-L-aspartate + ADP [RHEA:23776]
Step 3 of 3: homoserine dehydrogenase (EC 1.1.1.3). Genes: SARC_10188 (A0A0L0FKN6)
  L-homoserine + NADP(+) = L-aspartate 4-semialdehyde + NADPH + H(+) [RHEA:15761]

Sub-pathway: L-methionine from L-homocysteine (MetH route)
Step 1 of 1: methionine synthase (EC 2.1.1.13). Genes: SARC_05875 (A0A0L0FYB1)
  (6S)-5-methyl-5,6,7,8-tetrahydrofolate + L-homocysteine = (6S)-5,6,7,8-tetrahydrofolate + L-methionine [RHEA:11172]

Pathway: L-methionine biosynthesis via de novo pathway (amino-acid biosynthesis) in Sphaeroforma arctica JP610.
